Pyrimidine biosynthesis in Ornithinimicrobium avium AMA3305

Genome GCF_003351765.1 (Actinomycetota); 9 of 10 orthologous groups present.

- PyrB, Asparta (COG0540; Hte carbamoyltransferase, catalytic subunit): DV701_RS01965 (WP_114926850.1, 310 aa)
- AllB, Dihydroorotase (COG0044; EC 3.5.2.3): DV701_RS01970 (WP_228255163.1, 448 aa), DV701_RS18020 (WP_114930427.1, 474 aa)
  (S)-dihydroorotate + H2O = N-carbamoyl-L-aspartate + H(+)
- PyrD, Dihydroorotate dehydrogenase (COG0167; EC 1.3.5.2): DV701_RS17760 (WP_228255112.1, 297 aa)
  (S)-dihydroorotate + a quinone = orotate + a quinol
- PyrE, Orotate phosphoribosyltransferase (COG0461; EC 2.4.2.10): DV701_RS14040 (WP_114929133.1, 181 aa)
  orotidine 5'-phosphate + diphosphate = orotate + 5-phospho-alpha-D-ribose 1-diphosphate
- PyrF, Orotidine-5'-phosphate decarboxylase (COG0284; EC 4.1.1.23): DV701_RS01995 (WP_228255164.1, 280 aa)
  orotidine 5'-phosphate + H(+) = UMP + CO2
- Adk, Adenylate kinase (COG0563; EC 2.7.4.3): DV701_RS16995 (WP_114930090.1, 190 aa)
  AMP + ATP = 2 ADP
- PyrH, Uridylate kinase (COG0528; EC 2.7.4.22): DV701_RS00715 (WP_114926666.1, 257 aa)
  UMP + ATP = UDP + ADP
- Ndk, Nucleoside diphosphate kinase (COG0105; EC 2.7.4.6): DV701_RS06895 (WP_114927655.1, 145 aa)
  (1) a ribonucleoside 5'-diphosphate + ATP = a ribonucleoside 5'-triphosphate + ADP. (2) a 2'-deoxyribonucleoside 5'-diphosphate + ATP = a 2'-deoxyribonucleoside 5'-triphosphate + ADP
- PyrG, CTP synthase (UTP-ammonia lyase) (COG0504; EC 6.3.4.2): DV701_RS01860 (WP_114926833.1, 566 aa)
  UTP + L-glutamine + ATP + H2O = CTP + L-glutamate + ADP + phosphate + 2 H(+)
Not found in this genome: PyrC (COG0418)
